Organism: Fragaria vesca
Source: MapMan bin assignment (PLAZA 5.0)

ATPase component PIE1 (1):
FvH4_3g15170

Component SWC2 (1):
FvH4_7g33430

Component SWC6 (1):
FvH4_3g39740

Helicase component RVB (3):
FvH4_2g15320, FvH4_1g17590, FvH4_3g34140

Methylation reader component MBD9 (1):
FvH4_6g50560

Shared module (5):
FvH4_6g50670, FvH4_3g17390, FvH4_1g26770, FvH4_1g11970, FvH4_2g10790

MapMan bin: Chromatin organisation > nucleosome remodeling > SWR1 chromatin remodeling complex
Identifier: 12.4.4
Parent bin: Chromatin organisation > nucleosome remodeling
Child terms with annotated genes: Chromatin organisation > nucleosome remodeling > SWR1 chromatin remodeling complex > ATPase component PIE1 (1); Chromatin organisation > nucleosome remodeling > SWR1 chromatin remodeling complex > component SWC2 (1); Chromatin organisation > nucleosome remodeling > SWR1 chromatin remodeling complex > component SWC6 (1); Chromatin organisation > nucleosome remodeling > SWR1 chromatin remodeling complex > helicase component RVB (3); Chromatin organisation > nucleosome remodeling > SWR1 chromatin remodeling complex > methylation reader component MBD9 (1); Chromatin organisation > nucleosome remodeling > SWR1 chromatin remodeling complex > SWR1/NuA4-complexes shared module (5)
